CTP biosynthesis via de novo pathway in Cryptococcus gattii WM276

Class: Pyrimidine metabolism. Proteins placed by automatic annotation (unreviewed entries).

Sub-pathway: CTP from UDP
Step 2 of 2: CTP synthase (glutamine hydrolyzing) (EC 6.3.4.2). Genes: CGB_C9500W (E6R2F8)
  UTP + L-glutamine + ATP + H2O = CTP + L-glutamate + ADP + phosphate + 2 H(+) [RHEA:26426]
